Organism: Acetobacter ascendens. Proteins placed by automatic annotation (unreviewed entries).

Sub-pathway: D-glyceraldehyde 3-phosphate and glycerone phosphate from D-glucose
Step 2 of 4: glucose-6-phosphate isomerase (EC 5.3.1.9). Genes: tal (A4S02_00285, A0A1D8QSY6)
  alpha-D-glucose 6-phosphate = beta-D-fructose 6-phosphate [RHEA:11816]

Sub-pathway: D-glyceraldehyde 3-phosphate from glycerone phosphate
Step 1 of 1: triose-phosphate isomerase (EC 5.3.1.1). Genes: tpiA (A4S02_04095, A0A1D8QZJ4)
  D-glyceraldehyde 3-phosphate = dihydroxyacetone phosphate [RHEA:18585]

Sub-pathway: pyruvate from D-glyceraldehyde 3-phosphate
Step 2 of 5: phosphoglycerate kinase (EC 2.7.2.3). Genes: pgk (A4S02_12380, A0A1D8QYQ9)
  (2R)-3-phosphoglycerate + ATP = (2R)-3-phospho-glyceroyl phosphate + ADP [RHEA:14801]
Step 3 of 5: phosphoglycerate mutase (2,3-diphosphoglycerate-dependent) (EC 5.4.2.11); phosphoglycerate mutase (2,3-diphosphoglycerate-independent) (EC 5.4.2.12). Genes: gpmI (A4S02_02875, A0A1D8QU76)
  (2R)-2-phosphoglycerate = (2R)-3-phosphoglycerate [RHEA:15901]
Step 4 of 5: phosphopyruvate hydratase (EC 4.2.1.11). Genes: eno (A4S02_03445, A0A1D8QUI7)
  (2R)-2-phosphoglycerate = phosphoenolpyruvate + H2O [RHEA:10164]
Step 5 of 5: pyruvate kinase (EC 2.7.1.40). Genes: A4S02_01075 (A0A1D8QTC5)
  pyruvate + ATP = phosphoenolpyruvate + ADP + H(+) [RHEA:18157]

Pathway: glycolysis (carbohydrate degradation) in Acetobacter ascendens.
